Organism: Zea mays CML52
Source: MaizeGDB_E2P2_CML52 E2P2 pathway table (computationally predicted pathway/genome database)

Reactions in order:
1. ethanol + NAD+ <=> acetaldehyde + NADH + H+ (EC 1.1.1.1)
   enzyme: alcohol dehydrogenase, encoded by Zm00019ab007430, Zm00019ab007440, Zm00019ab026530, Zm00019ab026540, Zm00019ab055010, Zm00019ab159020, Zm00019ab175410, Zm00019ab248340
2. acetaldehyde + coenzyme A + NAD+ <=> acetyl-CoA + NADH + H+ (EC 1.2.1.10)
   no enzyme is linked to this step in the database

Genes (8): Zm00019ab007430, Zm00019ab007440, Zm00019ab026530, Zm00019ab026540, Zm00019ab055010, Zm00019ab159020, Zm00019ab175410, Zm00019ab248340

This is the pathway ethanol degradation I

Identifier: ETOH-ACETYLCOA-ANA-PWY
Synonyms: acetyl-CoA biosynthesis (from alcohol)
Pathway class: Ethanol Degradation
Evidence in the reference record: experimental

Summary (from the reference record of this pathway):
Notes on this pathway in Arabidopsis,: The existence of this pathway remains uncertain. Organisms can use ethanol as a carbon source. Ethanol is oxidized to acetate through acetaldehyde by alcohol dehydrogenase (ADH) and acetaldehyde dehydrogenase (ALDH) [PMID 15215500]. From our literature searches, it is unclear whether acetaldehyde is converted into acetate, acetyl-CoA, both or neither, and we have failed to find reports of enzymes able to catalyze those activities in Arabidopsis, therefore, until additional evidence becomes available, this pathway will remain 'computational'. Note that both ethanol and acetaldehyde have deleterious effects on Arabidopsis growth [PMID 15215500, 15215505].
